Glycolysis in Desulfobacula toluolica Tol2

Genome GCF_000307105.1 (Thermodesulfobacteriota); 11 of 18 orthologous groups present.

- Pgi, Glucose-6-phosphate isomerase (COG0166; EC 5.3.1.9): TOL2_RS11650 (WP_014957638.1, 542 aa)
  alpha-D-glucose 6-phosphate = beta-D-fructose 6-phosphate
- PfkA, 6-phosphofructokinase, ATP- or PPi-dependent (COG0205; EC 2.7.1.11;EC 2.7.1.90): TOL2_RS11900 (WP_014957686.1, 694 aa), TOL2_RS12965 (WP_014957882.1, 439 aa)
  beta-D-fructose 6-phosphate + ATP = beta-D-fructose 1,6-bisphosphate + ADP + H(+); beta-D-fructose 6-phosphate + diphosphate = beta-D-fructose 1,6-bisphosphate + phosphate + H(+)
- RbsK, 6-phosphofructokinase, ribokinase family (COG0524; EC 2.7.1.11): TOL2_RS17480 (WP_014958620.1, 326 aa)
  beta-D-fructose 6-phosphate + ATP = beta-D-fructose 1,6-bisphosphate + ADP + H(+)
- Fba, Fructose bisphosphate aldolase, class II (COG0191; EC 4.1.2.13): TOL2_RS06095 (WP_014956638.1, 429 aa)
  beta-D-fructose 1,6-bisphosphate = D-glyceraldehyde 3-phosphate + dihydroxyacetone phosphate
- FbaB, Fructose bisphosphate aldolase, class IA (COG1830; EC 4.1.2.13): TOL2_RS13300 (WP_014957944.1, 350 aa)
  beta-D-fructose 1,6-bisphosphate = D-glyceraldehyde 3-phosphate + dihydroxyacetone phosphate
- TpiA, Triosephosphate isomerase (COG0149; EC 5.3.1.1): TOL2_RS11865 (WP_014957680.1, 252 aa)
  D-glyceraldehyde 3-phosphate = dihydroxyacetone phosphate
- GapA, Glyceraldehyde-3-phosphate dehydrogenase (COG0057; EC 1.2.1.12): TOL2_RS06350 (WP_014956686.1, 338 aa), TOL2_RS11860 (WP_014957679.1, 335 aa), TOL2_RS21240 (WP_014959333.1, 416 aa)
  D-glyceraldehyde 3-phosphate + phosphate + NAD(+) = (2R)-3-phospho-glyceroyl phosphate + NADH + H(+)
- Pgk, 3-phosphoglycerate kinase (COG0126; EC 2.7.2.3): TOL2_RS18685 (WP_014958847.1, 394 aa)
  (2R)-3-phosphoglycerate + ATP = (2R)-3-phospho-glyceroyl phosphate + ADP
- GpmI, Phosphoglycerate mutase, BPG-independent (COG0696; EC 5.4.2.12): TOL2_RS16700 (WP_014958474.1, 518 aa)
  (2R)-2-phosphoglycerate = (2R)-3-phosphoglycerate
- Eno, Enolase (COG0148; EC 4.2.1.11): TOL2_RS09710 (WP_014957315.1, 423 aa)
  (2R)-2-phosphoglycerate = phosphoenolpyruvate + H2O
- PykF, Pyruvate kinase (COG0469; EC 2.7.1.40): TOL2_RS05310 (WP_041279298.1, 61 aa), TOL2_RS11315 (WP_014957575.1, 473 aa)
  pyruvate + ATP = phosphoenolpyruvate + ADP + H(+)
Not found in this genome: Glk (COG0837), Hxk (COG5026), OxdD (COG2140), Pfk2 (COG4809), Fba1 (COG3588), GpmA (COG0588), ApgM (COG3635)
